Nutrient uptake > metal homeostasis > iron > chelation-based strategy uptake > phytosiderophore biosynthesis > nicotianamine synthase
Populus trichocarpa, MapMan bin assignment (PLAZA 5.0)

Identifier: 25.4.2.2.1.1
Parent bin: Nutrient uptake > metal homeostasis > iron > chelation-based strategy uptake > phytosiderophore biosynthesis

Genes assigned to this bin (4):
LOC112327508, LOC18098035, Potri.010G143100, Potri.010G143133
